Pertussis - Budorcas taxicolor (takin)
KEGG pathway btax05133
Organism: Budorcas taxicolor (takin) (Eukaryotes > Animals > Mammals > Artiodactyla)
The steps and any description are KEGG's general ones. This genome's genes are matched to them by orthology.
Class: Human Diseases > Infectious disease: bacterial

Interactions and regulation (reference wiring, genes placed by orthology):
* Key: -> activation, -| inhibition, => induced expression, =| repressed expression, --- binding, -+- dissociation, ..> indirect effect, -/- lost interaction, ... state change.
* ATP is linked to RHOA (relation type not given)
* RHOA -> CFL2/CFL1 (indirect effect)
* Potassium cation is linked to the complex of CASP1 + NLRP3 + 128043606 [PYCARD] (relation type not given)
* the complex of CASP1 + NLRP3 + 128043606 [PYCARD] -> IL1B
* 3',5'-Cyclic AMP is linked to MAPK11 group (MAPK11, MAPK12, MAPK14, MAPK13) and MAPK3/MAPK1 (relation type not given)
* MAPK11 group -> FOS/JUN (phosphorylation)
* MAPK3/MAPK1 -> FOS/JUN (phosphorylation)
* SERPING1 -| the complex of 128047412 [C1R] + C1S + C1QA/C1QB/C1QC
* the complex of 128047412 [C1R] + C1S + C1QA/C1QB/C1QC -> the complex of 128055601 [C4]/128055960 [C4]/128055961 [C4] + C2
* the complex of 128055601 [C4]/128055960 [C4]/128055961 [C4] + C2 -> 128050332 [C3]/128050333 [C3]; C5 (indirect effect)
* C4BPA/C4BPB/128061742 [C4BPA] -| 128055601 [C4]/128055960 [C4]/128055961 [C4]
* IRF1 => IL12A/IL12B
* IRF8 => IL12A/IL12B
* TLR4 -> the complex of MYD88 + TIRAP
* TLR4 -> MAPK3/MAPK1; GNAI3/GNAI1/GNAI2 (phosphorylation, indirect effect)
* GNAI3/GNAI1/GNAI2 -> MAPK11 group; MAPK8/MAPK10/MAPK9; MAPK3/MAPK1 (phosphorylation, indirect effect)
* MAPK8/MAPK10/MAPK9 -> FOS/JUN (phosphorylation)
* MYD88 -> the complex of IRAK1 + IRAK4
* the complex of IRAK1 + IRAK4 -> TRAF6
* TRAF6 -> MAPK11 group; MAPK8/MAPK10/MAPK9 (phosphorylation, indirect effect)
* TRAF6 -> NFKB1/RELA (indirect effect)
* TICAM1 -> IRF3 (indirect effect)
* NOD1 -> IL1A/IL1B (indirect effect)
* IL1A/IL1B -> NOS2 (indirect effect)

Genes:
* 128047412: complement C1r subcomponent-like [K01330; EC 3.4.21.41]
* C1S (128047669): complement C1s subcomponent [K01331; EC 3.4.21.42]
* C2 (128056021): complement C2 isoform X1 [K01332; EC 3.4.21.43]
* CASP1 (128060592): caspase-1 [K01370; EC 3.4.22.36]
* CALML4 (128053757): calmodulin-like protein 4 isoform X1 [K02183]
* CALM1 (128054267): calmodulin-1 [K02183]
* CALM2 (128056684): calmodulin-2 [K02183]
* 128058230: calmodulin-like [K02183]
* CALML6 (128061269): LOW QUALITY PROTEIN: calmodulin-like protein 6 [K02183]
* CALM3 (128063810): calmodulin-3 [K02183]
* CASP3 (128068336): caspase-3 [K02187; EC 3.4.22.56]
* NFKB1 (128049417): nuclear factor NF-kappa-B p105 subunit isoform X1 [K02580]
* TNF (128056772): tumor necrosis factor [K03156]
* TRAF6 (128060227): TNF receptor-associated factor 6 [K03175; EC 2.3.2.27]
* C1QA (128043402): complement C1q subcomponent subunit A isoform X1 [K03986]
* C1QB (128043404): complement C1q subcomponent subunit B [K03987]
* C1QC (128043405): complement C1q subcomponent subunit C [K03988]
* 128055601: LOW QUALITY PROTEIN: complement C4-like [K03989]
* 128055960: complement C4-like [K03989]
* 128055961: complement C4 [K03989]
* 128050332: complement C3 [K03990]
* 128050333: complement C3-like [K03990]
* C5 (128052536): complement C5 [K03994]
* SERPING1 (128060448): plasma protease C1 inhibitor [K04001]
* C4BPA (128061719): C4b-binding protein alpha chain [K04002]
* 128061742: complement component 4 binding protein alpha [K04002]
* C4BPB (128061837): C4b-binding protein beta chain [K04003]
* MAPK3 (128043958): mitogen-activated protein kinase 3 [K04371; EC 2.7.11.24]
* MAPK1 (128062160): mitogen-activated protein kinase 1 [K04371; EC 2.7.11.24]
* FOS (128053951): protein c-Fos [K04379]
* IL1A (128056679): interleukin-1 alpha [K04383]
* CD14 (128050920): monocyte differentiation antigen CD14 [K04391]
* CASP7 (128067718): caspase-7 isoform X1 [K04397; EC 3.4.22.60]
* MAPK8 (128047244): mitogen-activated protein kinase 8 isoform X1 [K04440; EC 2.7.11.24]
* MAPK10 (128049619): mitogen-activated protein kinase 10 [K04440; EC 2.7.11.24]
* MAPK9 (128051495): mitogen-activated protein kinase 9 isoform X1 [K04440; EC 2.7.11.24]
* MAPK11 (128047426): mitogen-activated protein kinase 11 [K04441; EC 2.7.11.24]
* MAPK12 (128048391): mitogen-activated protein kinase 12 [K04441; EC 2.7.11.24]
* MAPK14 (128055294): mitogen-activated protein kinase 14 [K04441; EC 2.7.11.24]
* MAPK13 (128055801): mitogen-activated protein kinase 13 [K04441; EC 2.7.11.24]
* JUN (128044447): transcription factor Jun [K04448]
* RHOA (128044567): transforming protein RhoA [K04513]
* IL1B (128056569): interleukin-1 beta [K04519]
* GNAI3 (128044413): guanine nucleotide-binding protein G(i) subunit alpha-3 [K04630]
* GNAI1 (128046449): guanine nucleotide-binding protein G(i) subunit alpha-1 [K04630]
* GNAI2 (128057155): guanine nucleotide-binding protein G(i) subunit alpha-2 [K04630]
* MYD88 (128049046): myeloid differentiation primary response protein MyD88 [K04729]
* IRAK1 (128069805): interleukin-1 receptor-associated kinase 1 [K04730; EC 2.7.11.1]
* IRAK4 (128048533): interleukin-1 receptor-associated kinase 4 [K04733; EC 2.7.11.1]
* RELA (128068546): transcription factor p65 [K04735]
* LY96 (128059512): lymphocyte antigen 96 [K05400]
* TIRAP (128068984): toll/interleukin-1 receptor domain-containing adapter protein isoform X1 [K05403]
* IL6 (128046952): interleukin-6 [K05405]
* IL12A (128050368): interleukin-12 subunit alpha isoform X1 [K05406]
* IRF3 (128062922): interferon regulatory factor 3 isoform X1 [K05411]
* IL12B (128051514): interleukin-12 subunit beta [K05425]
* IL23A (128047301): interleukin-23 subunit alpha [K05426]
* IL10 (128061792): interleukin-10 [K05443]
* 128049973: C-X-C motif chemokine 5/6 [K05506]
* ITGB1 (128058839): integrin beta-1 isoform X1 [K05719]
* CFL2 (128066553): cofilin-2 [K05765]
* CFL1 (128068771): cofilin-1 [K05765]
* TICAM1 (128050916): TIR domain-containing adapter molecule 1 [K05842]
* 128066359: integrin alpha-M-like [K06461]
* ITGB2 (128047159): integrin beta-2 [K06464]
* ITGA5 (128048841): integrin alpha-5 isoform X1 [K06484]
* NOD1 (128046439): nucleotide-binding oligomerization domain-containing protein 1 [K08727]
* IRF1 (128050882): interferon regulatory factor 1 [K09444]
* CXCL8 (128049958): interleukin-8 [K10030]
* 128048657: pulmonary surfactant-associated protein A [K10067]
* IRF8 (128063633): interferon regulatory factor 8 [K10155]
* TLR4 (128052396): toll-like receptor 4 [K10160]
* 128043606: apoptosis-associated speck-like protein containing a CARD [K12799]
* NLRP3 (128051444): NACHT, LRR and PYD domains-containing protein 3 [K12800]
* NOS2 (128065005): nitric oxide synthase, inducible [K13241; EC 1.14.13.39]
